Exchange and demand reactions in bacterium A37T11
Subsystem of EMBL GEMs bacterium A37T11, a genome-scale metabolic model of bacterium A37T11. It holds 157 reactions.

Boundary reactions, extracellular space, both ways: (S)-Propane-1,2-diol; D-Glucose; H2O; 2-Dehydro-D-gluconate; H+; 2-Phosphoglycolate; L-Leucine; 3-Oxoadipate; 4-Hydroxybenzoate; Chloride; 5-Dehydro-D-gluconate; L-Arabinose; Alpha-L-Arabinan (3 subunits); L Arabinitol; Acetaldehyde; Acetate; Choline; Phosphate; Adenosine; Ammonium; 2-Oxoglutarate; L-Malate; D-Alanyl-D-alanine; L-Asparagine; D-Alanine; L-Glutamine; L-Arginine; Allantoin; Cys-Gly; D Arabinose; Fe3+; L-Lysine; Ornithine; L-Aspartate; Arsenite; Arsenate; Potassium; L-Proline; Cellobiose; Methanol; Butanol; Butyrate (n-C4:0); Benzoate; Calcium; Choline sulfate; Citrate; Magnesium; Mn2+; Co2+; Zinc; Succinate; Formate; Oxalate; CO2; Cu2+; Cu+; O2; L-Glutamate; Cytidine; Diacetyl; Deoxyadenosine; Deoxycytidine; Dimethyl sulfide; Dimethyl sulfoxide; D-Serine; Deoxyuridine; D-Galacturonate; Ethanolamine; Ethanol; H2; Formaldehyde; Fe2+; Enterochelin; Fe-enterobactin; Folate; L-Fucose; Fumarate; D-Glucose 1-phosphate; Sn-Glycero-3-phosphoethanolamine; Alpha-D-Galactose 1-phosphate; D-Galactose; Beta D-Galactose; Galactomannan(n=4 repeat units mannose, alpha-1,4 man); Galactomannan (n=600 repeat units mannose, alpha-1,4 man); Galactomannan(n=6 repeat units mannose, alpha-1,4 man); Galactitol; Reduced glutathione; D-Gluconate; D Gluconate; D-Glucuronate; D-Glyceraldehyde; Glycine betaine; Glycolate; Glycerol; Oxidized glutathione; Hydrogen peroxide; Guanine; Hydrogen sulfide; L-Histidine; 4-Hydroxyphenylacetate; L-Idonate; L-Isoleucine; Myo-Inositol; KDO(2)-lipid IV(A); Alpha L Arabinan; Lactose; L-alanine-D-glutamate; Laminaribiose; Laminarin (n=30 repeat units, beta -1,3 glc); L-Lyxose; D-Malate; Maltoheptaose; D-Mannose 1-phosphate; Mannotetraose; Undecaprenyl diphosphate; Nitrogen; Nitrite; Nitrate; Uridine; Oxaloacetate; Undecaprenyl diphosphate galactose-rhamnose-mannose-abequose-acetyl; Orotate; Phenylacetaldehyde; Phenylacetic acid; (R)-Pantothenate; Propionate (n-C3:0); 1-Propanol; Putrescine; Pyridoxine; Pyruvate; Sulfate; L-Valine; Raffinose; Ribitol; Spermidine; Urea; L-Rhamnose; Salmochelin-S4-Fe-III; Salmochelin-S4; Shikimate; Sulfite; Sulfur; Thymidine; Thymine; Toluene; Thiosulfate; Undecaprenyl phosphate; Xylan (12 backbone units, 3 glcur side chain); Xylan (4 backbone units, 1 glcur side chain); Xylan (8 backbone units, 2 glcur side chain).
Boundary reactions, extracellular space, both ways: D-Xylose.
Boundary reactions, cytosol, leaves the system: 2-Octaprenyl-6-hydroxyphenol; P-Cresol; 5'-deoxyribose; Heme O; Lipoate (protein bound); Siroheme.